Purine and Pyrimidine Biosynthesis in Pseudomonas formosensis JCM 18415
Subsystem of EMBL GEMs Pseudomonas formosensis JCM 18415, a genome-scale metabolic model of Pseudomonas formosensis JCM 18415. It holds 21 reactions and 24 genes.
The model file names no subsystems; reactions are grouped by the subsystem or pathway that their identifiers have in BiGG, VMH, KEGG or MetaCyc, so a group may be only a fragment of its pathway.

1. Adenylosuccinate synthase (ADSS), EC 6.3.4.4
   L-Aspartate + GTP + IMP => N6-(1,2-Dicarboxyethyl)-AMP + GDP + 2 H+ + Phosphate  (cytosol)
   Genes: WP_090536489.1

2. Adenylsuccinate lyase (ADSL1r), EC 4.3.2.2
   N6-(1,2-Dicarboxyethyl)-AMP <=> AMP + Fumarate  (cytosol)
   Genes: WP_090540007.1

3. Adenylosuccinate lyase (ADSL2r), EC 4.3.2.2
   (S)-2-[5-Amino-1-(5-phospho-D-ribosyl)imidazole-4-carboxamido]succinate <=> 5-Amino-1-(5-Phospho-D-ribosyl)imidazole-4-carboxamide + Fumarate  (cytosol)
   Genes: WP_090540007.1

4. Phosphoribosylaminoimidazolecarboxamide formyltransferase (AICART), EC 2.1.2.3
   10-Formyltetrahydrofolate + 5-Amino-1-(5-Phospho-D-ribosyl)imidazole-4-carboxamide <=> 5-Formamido-1-(5-phospho-D-ribosyl)imidazole-4-carboxamide + 5,6,7,8-Tetrahydrofolate  (cytosol)
   Genes: WP_090536538.1

5. IMP cyclohydrolase (IMPC), EC 3.5.4.10
   H2O + IMP <=> 5-Formamido-1-(5-phospho-D-ribosyl)imidazole-4-carboxamide  (cytosol)
   Genes: WP_090536538.1

6. Phosphoribosylglycinamide formyltransferase (GARFT), EC 2.1.2.2
   10-Formyltetrahydrofolate + N1-(5-Phospho-D-ribosyl)glycinamide <=> N2-Formyl-N1-(5-phospho-D-ribosyl)glycinamide + H+ + 5,6,7,8-Tetrahydrofolate  (cytosol)
   Genes: WP_090538178.1

7. Phosphoribosylformylglycinamidine synthase (PRFGS), EC 6.3.5.3
   ATP + N2-Formyl-N1-(5-phospho-D-ribosyl)glycinamide + L-Glutamine + H2O => ADP + 2-(Formamido)-N1-(5-phospho-D-ribosyl)acetamidine + L-Glutamate + H+ + Phosphate  (cytosol)
   Genes: WP_090536848.1

8. Phosphoribosylaminoimidazole synthase (PRAIS), EC 6.3.3.1
   ATP + 2-(Formamido)-N1-(5-phospho-D-ribosyl)acetamidine => ADP + 5-amino-1-(5-phospho-D-ribosyl)imidazole + 2 H+ + Phosphate  (cytosol)
   Genes: WP_090538176.1

9. Aspartate carbamoyltransferase (ASPCT), EC 2.1.3.2
   L-Aspartate + Carbamoyl phosphate => N-Carbamoyl-L-aspartate + H+ + Phosphate  (cytosol)
   Genes: WP_090540220.1

10. Dihydroorotase (DHORTS), EC 3.5.2.3
   (S)-Dihydroorotate + H2O <=> N-Carbamoyl-L-aspartate + H+  (cytosol)
   Genes: WP_090537292.1 or WP_090540278.1

11. CTP synthase (glutamine) (CTPS2), EC 6.3.4.2
   ATP + L-Glutamine + H2O + UTP => ADP + CTP + L-Glutamate + 2 H+ + Phosphate  (cytosol)
   Genes: WP_090536304.1

12. Dihydoorotic acid dehydrogenase  irreversible (DHORDi), EC 1.3.99.11
   (S)-Dihydroorotate + O2 => Hydrogen peroxide + Orotate  (cytosol)
   Genes: WP_090537721.1

13. Orotate phosphoribosyltransferase (ORPT), EC 2.4.2.10
   Orotidine 5'-phosphate + Diphosphate <=> Orotate + 5-Phospho-alpha-D-ribose 1-diphosphate  (cytosol)
   Genes: WP_090540422.1

14. Glutamine phosphoribosyldiphosphate amidotransferase (GLUPRT), EC 2.4.2.14
   L-Glutamine + H2O + 5-Phospho-alpha-D-ribose 1-diphosphate => L-Glutamate + Diphosphate + 5-Phospho-beta-D-ribosylamine  (cytosol)
   Genes: WP_090538542.1

15. Phosphoribosylglycinamide synthase (PRAGSr), EC 6.3.4.13
   ATP + Glycine + 5-Phospho-beta-D-ribosylamine <=> ADP + N1-(5-Phospho-D-ribosyl)glycinamide + H+ + Phosphate  (cytosol)
   Genes: WP_090536536.1

16. GAR transformylase-T (GART), EC 2.1.2.-
   ATP + Formate + N1-(5-Phospho-D-ribosyl)glycinamide => ADP + N2-Formyl-N1-(5-phospho-D-ribosyl)glycinamide + H+ + Phosphate  (cytosol)
   Genes: WP_090536083.1

17. IMP dehydrogenase (IMPD), EC 1.1.1.205
   H2O + IMP + NAD+ => H+ + NADH + Xanthosine 5'-phosphate  (cytosol)
   Genes: WP_090535897.1 or WP_090537635.1 or WP_090538190.1 or WP_090540946.1

18. GMP synthase (GMPS), EC 6.3.5.2
   ATP + Ammonium + Xanthosine 5'-phosphate => AMP + GMP + 2 H+ + Diphosphate  (cytosol)
   Genes: WP_090538673.1

19. GMP synthase (GMPS2), EC 6.3.5.2
   ATP + L-Glutamine + H2O + Xanthosine 5'-phosphate => AMP + L-Glutamate + GMP + 2 H+ + Diphosphate  (cytosol)
   Genes: WP_090538673.1 or WP_090540944.1

20. Orotidine-5'-phosphate decarboxylase (OMPDC), EC 4.1.1.23
   H+ + Orotidine 5'-phosphate => CO2 + UMP  (cytosol)
   Genes: WP_090537790.1

21. Phosphoribosylaminoimidazolesuccinocarboxamide synthase (PRASCSi), EC 6.3.2.6
   5-amino-1-(5-phospho-D-ribosyl)imidazole-4-carboxylate + L-Aspartate + ATP => (S)-2-[5-Amino-1-(5-phospho-D-ribosyl)imidazole-4-carboxamido]succinate + ADP + H+ + Phosphate  (cytosol)
   Genes: WP_090538100.1 or WP_090540591.1